L-isoleucine biosynthesis in Acetitomaculum ruminis DSM 5522

Class: Amino-acid biosynthesis. Proteins placed by automatic annotation (unreviewed entries).

Sub-pathway: L-isoleucine from 2-oxobutanoate
Step 1 of 4: acetolactate synthase (EC 2.2.1.6). Genes: SAMN05216249_101131 (A0A1I0V3N0), SAMN05216249_10270 (A0A1I0VKM4), SAMN05216249_102156 (A0A1I0VSH5), SAMN05216249_102157 (A0A1I0VTH0)
  2 pyruvate + H(+) = (2S)-2-acetolactate + CO2 [RHEA:25249]
Step 2 of 4: ketol-acid reductoisomerase (NADP(+)) (EC 1.1.1.86); ketol-acid reductoisomerase [NAD(P)(+)] (EC 1.1.1.383). Genes: ilvC (SAMN05216249_101132, A0A1I0V554)
  (2R)-2,3-dihydroxy-3-methylbutanoate + NADP(+) = (2S)-2-acetolactate + NADPH + H(+) [RHEA:22068]
  (2R,3R)-2,3-dihydroxy-3-methylpentanoate + NADP(+) = (S)-2-ethyl-2-hydroxy-3-oxobutanoate + NADPH + H(+) [RHEA:13493]
Step 3 of 4: dihydroxy-acid dehydratase (EC 4.2.1.9). Genes: ilvD (SAMN05216249_10271, A0A1I0VL73)
  (2R)-2,3-dihydroxy-3-methylbutanoate = 3-methyl-2-oxobutanoate + H2O [RHEA:24809]
  (2R,3R)-2,3-dihydroxy-3-methylpentanoate = (S)-3-methyl-2-oxopentanoate + H2O [RHEA:27694]
Step 4 of 4: branched-chain-amino-acid transaminase (EC 2.6.1.42). Genes: SAMN05216249_10653 (A0A1I0XDF0)
  L-isoleucine + 2-oxoglutarate = (S)-3-methyl-2-oxopentanoate + L-glutamate [RHEA:24801]
  L-valine + 2-oxoglutarate = 3-methyl-2-oxobutanoate + L-glutamate [RHEA:24813]
  L-leucine + 2-oxoglutarate = 4-methyl-2-oxopentanoate + L-glutamate [RHEA:18321]
